Organism: Aegilops tauschii
Source: MapMan bin assignment (PLAZA 5.0)

Genes assigned to this bin (17):
AET2Gv20422200, AET2Gv20549200, AET3Gv20341300, AET4Gv20002700, AET4Gv20643700, AET5Gv20755300, AET5Gv21083000, AET6Gv20172700, AET6Gv20506300, AET6Gv20774000, AET7Gv20159600, AET7Gv20456500, AET7Gv20673900, AET7Gv20677600, AET7Gv20698100, AET7Gv20996100, AET7Gv21156400

MapMan bin: Protein modification > protein folding > protein folding catalyst (Cyclophilin)
Identifier: 18.13.1
Parent bin: Protein modification > protein folding
